DUMP biosynthesis in Paenibacillus rhizosphaerae

Class: Pyrimidine metabolism. Proteins placed by automatic annotation (unreviewed entries).

Sub-pathway: dUMP from dCTP
Step 1 of 1: dCTP deaminase (dUMP-forming) (EC 3.5.4.30). Genes: dcd (BK138_30025, A0A1R1EC95)
  dCTP + 2 H2O = dUMP + NH4(+) + diphosphate [RHEA:19205]

Sub-pathway: dUMP from dCTP (dUTP route)
Step 2 of 2: dUTP diphosphatase (EC 3.6.1.23). Genes: dut (BK138_07835, A0A1R1F2T0)
  dUTP + H2O = dUMP + diphosphate + H(+) [RHEA:10248]
